Myl3
Organism: Mus musculus (translated from human by orthology)
Evidence: text mining, prediction, high-throughput screens or automatic expansion of pathway diagrams; not curated as such by hand
Identifier: P09542
Protein name: Myosin light chain 3

Text-mined or predicted regulation:
- Transcription factors without a cited paper, each regulates transcription of Myl3: Ctcf, Egr1, Esr1, Gata2, Znf263 [PAZAR, DoRothEA confidence D]; Hnf4a [HOCOMOCO, PAZAR, DoRothEA confidence C]